Nitrate reduction (assimilation) in Sphingomonas xinjiangensis

Class: Nitrogen metabolism. Proteins placed by automatic annotation (unreviewed entries).

Other members. Genes: FHT02_003025 (A0A840YG15)
